Phytohormone action > ethylene > perception and signal transduction > signal modulator (ARGOS)
Secale cereale, MapMan bin assignment (PLAZA 5.0)

Identifier: 11.5.2.4
Parent bin: Phytohormone action > ethylene > perception and signal transduction

Genes assigned to this bin (10):
GWHGASIY003429 GWHGASIY009021 GWHGASIY009023 GWHGASIY009027 GWHGASIY017033 GWHGASIY018841 GWHGASIY018845 GWHGASIY025159 GWHGASIY034976 GWHGASIY039533
